Pentose and glucuronate interconversion in Algoriphagus boseongensis

Class: Carbohydrate metabolism. Proteins placed by automatic annotation (unreviewed entries).

Member: mannonate dehydratase (EC 4.2.1.8). Genes: uxuA (DFQ04_0525, A0A4R6T911)
  D-mannonate = 2-dehydro-3-deoxy-D-gluconate + H2O [RHEA:20097]
Member: glucuronate isomerase (EC 5.3.1.12). Genes: uxaC (DFQ04_0527, A0A4R6T7R3)
  aldehydo-D-galacturonate = keto-D-tagaturonate [RHEA:27702]
  D-glucuronate = D-fructuronate [RHEA:13049]
